Coenzyme metabolism > tetrapyrrol biosynthesis > uroporphyrinogen III formation > porphobilinogen deaminase
Oryza brachyantha, MapMan bin assignment (PLAZA 5.0)

Identifier: 7.12.2.2
Parent bin: Coenzyme metabolism > tetrapyrrol biosynthesis > uroporphyrinogen III formation

Genes assigned to this bin (1):
- OB02G14490
